One subsystem of 41447 (GEMsforTrophicLevels), a genome-scale metabolic model of Seriola dumerili: 85 reactions and 170 genes.

- dUDP + H2O -> dUMP + H+ + Pi in the cytosol. HMR_3965 (EC 3.6.1.23), encoded by dut.
- ADP + dUDP <-> ATP + dUMP in the cytosol. HMR_3968 (EC 2.7.4.9), encoded by dtymk.
- ATP + H2O -> AMP + H+ + PPi in the mitochondria. Nucleoside-Triphosphate Diphosphatase (EC 3.6.1.19), encoded by itpa.
- ADP + H2O -> AMP + H+ + Pi in the extracellular. HMR_3999 (EC 3.6.1.5), encoded by entpd3 or entpd1. PMID 11278936.
- ADP + CDP <-> ATP + CMP in the mitochondria. HMR_4026 (EC 2.7.4.14), encoded by cmpk2. PMID 10462544, 11912132, 132087, 7581800, 8867780.
- ATP + thymidine -> ADP + dTMP + H+ in the cytosol. HMR_4054 (EC 2.7.1.21), encoded by tk1. PMID 1063125, 14519855, 3457791.
- H2O + UTP -> H+ + Pi + UDP in the extracellular. HMR_4061 (EC 3.6.1.39, 3.6.1.5), encoded by entpd3 or entpd1. PMID 15652174, 16752921, 17095758.
- adenosine + ATP -> ADP + AMP + H+ in the mitochondria. HMR_4083, encoded by dck or LOC111220207 or adka.
- GTP + H2O -> GDP + H+ + Pi in the extracellular. HMR_4136 (EC 3.6.5.1, 3.6.5.2, 3.6.5.3, 3.6.5.4, 3.6.5.5, 3.6.5.6), encoded by cant1b or entpd5a or entpd6 or LOC111217983 or dnm3b or LOC111229284 or LOC111224532 or LOC111238571 or LOC111229540 or LOC111238470 or cant1a or efl1 or entpd3 or dnm2a or LOC111228797 or tufm or entpd1 or gfm1 or LOC111237442 or entpd4 or eef1a1a or gfm2 or dnm1l or dnm1a. PMID 15652174, 16752921, 17095758.
- ATP + cytidine -> ADP + CMP + H+ in the cytosol. HMR_4180 (EC 2.7.1.48), encoded by uckl1a or uck2a or ENSSDUG00000007516 or uck1 or uck2b or uckl1b. PMID 132087, 64250.
- ATP + H+ + sulfate -> adenylyl sulfate + PPi in the cytosol. HMR_4185 (EC 2.7.7.4), encoded by papss1 or LOC111235358. PMID 10679223.
- adenylyl sulfate + ATP -> ADP + H+ + PAPS in the cytosol. HMR_4186 (EC 2.7.1.25), encoded by papss1 or LOC111235358. PMID 10679223, 11931637.
- H2O + IDP -> H+ + IMP + Pi in the extracellular. HMR_4342 (EC 3.6.1.5, 3.6.1.6), encoded by cant1b or entpd5a or entpd6 or LOC111238571 or LOC111229540 or LOC111238470 or cant1a or entpd3 or entpd1 or entpd4. PMID 15652174, 16752921, 17095758.
- 5,6-Dihydrouracil + NAD+ <-> H+ + NADH + uracil in the cytosol. HMR_4344 (EC 1.3.1.1), no gene assigned. PMID 1260500.
- 2-deoxy-D-ribose-1-phosphate + uracil <-> deoxyuridine + Pi in the cytosol. HMR_4680 (EC 2.4.2.3), encoded by LOC111236781 or LOC111236782 or upp2. PMID 14038100, 14156740, 6198074, 7838140.
- ATP + deoxyuridine -> ADP + dUMP + H+ in the cytosol. HMR_4641 (EC 2.7.1.21), encoded by tk1. PMID 1063125, 16630572, 3457791.
- ATP + thymidine -> ADP + dTMP + H+ in the mitochondria. HMR_4483 (EC 2.7.1.21), encoded by tk2. PMID 1063125, 14519855, 3457791.
- dCDP + H2O -> dCMP + H+ + Pi in the cytosol. HMR_4516 (EC 3.6.1.12), encoded by dctpp1. PMID 6121703.
- dCMP + H2O -> dUMP + NH3 in the cytosol. HMR_4507 (EC 3.5.4.12), encoded by LOC111217958 or dctd. PMID 8448179.
- dCDP + GDP <-> dCMP + GTP in the cytosol. HMR_8461 (EC 2.7.4.3), encoded by ak5.
- ATP + deoxyguanosine -> ADP + dGMP + H+ in the mitochondria. HMR_4601 (EC 2.7.1.113), encoded by LOC111228216. PMID 15748706.
- dADP + dGDP <-> dATP + dGMP in the mitochondria. HMR_8481, no gene assigned.
- ATP + deoxyadenosine -> ADP + dAMP + H+ in the cytosol. HMR_4633 (EC 2.7.1.76), encoded by ada. PMID 11812127, 202960.
- 2 dADP <-> dAMP + dATP in the cytosol. HMR_7802 (EC 2.7.4.3), encoded by ak5.
- 0.3 dATP + 0.2 dCTP + 0.2 dGTP + 0.3 dTTP -> DNA + PPi in the cytosol. HMR_7160 (EC 2.7.7.7), encoded by (pold4 and pold1 and pold2) or (pola1 and pola2) or (pola1 and pold4 and pole4 and pole and pole2 and pola2 and pold1 and pold2) or tent4a or mybbp1a or poln or pole4 or rev3l or polh or LOC111227697 or polk or rfc5 or polg or polg2 or poll or polq or poli or polb or polm.
- DNA + H2O -> 0.3 dAMP + 0.2 dCMP + 0.2 dGMP + 0.3 dTMP + H+ in the cytosol. HMR_7163 (EC 3.1.11.2), encoded by rad9a and rad1.
- 10-formyl-THF + GAR -> H+ + N-formyl-GAR + THF in the cytosol. HMR_4806 (EC 2.1.2.2), encoded by gart. PMID 11381136, 4084560, 9265631.
- guanosine + H2O -> NH3 + xanthosine in the cytosol. HMR_5394 (EC 3.5.4.15), no gene assigned. PMID 10348987, 14725335.
- 0.18 ATP + 0.3 CTP + 0.34 GTP + 0.18 UTP -> PPi + RNA in the cytosol. HMR_7161 (EC 2.7.7.6, 2.7.7.19, 2.7.7.52), encoded by (papolg or tent2 or papolb) and ((ENSSDUG00000012860 or ENSSDUG00000012876) or tut1 or ENSSDUG00000021923 or ENSSDUG00000021936 or ENSSDUG00000021945) and polr2eb and polr2c and mtpap and polrmt and polr2i and polr2h and polr2d and polr3c and polr2l and polr1h and polr2k and polr1d and polr3e and polr1a and polr3h and polr2g and polr1c and polr2f and polr2b and polr3b and polr3k and polr1b and polr3a and polr2a and polr3d and polr1e and polr3f.
- H2O + RNA -> 0.18 AMP + 0.3 CMP + 0.34 GMP + H+ + 0.18 UMP in the cytosol. HMR_7164 (EC 3.1.11.2), encoded by rad9a and rad1.
- 0.18 ADP + 0.3 CDP + 0.34 GDP + 0.18 UDP -> Pi + RNA in the cytosol. HMR_7162 (EC 2.7.7.8), encoded by (papolg or tent2 or papolb) and ((ENSSDUG00000012860 or ENSSDUG00000012876) or tut1 or ENSSDUG00000021923 or ENSSDUG00000021936 or ENSSDUG00000021945) and polr2eb and polr2c and mtpap and polrmt and polr2i and polr2h and polr2d and polr3c and polr2l and polr1h and polr2k and polr1d and polr3e and polr1a and polr3h and polr2g and polr1c and polr2f and polr2b and polr3b and polr3k and polr1b and polr3a and polr2a and polr3d and polr1e and polr3f.
- AMP + H2O -> adenosine + Pi in the lysosome. HMR_7713 (EC 3.1.3.5), encoded by nt5c1aa or nt5c3a or LOC111216476 or nt5m or LOC111225572 or nt5e or LOC111225877 or LOC111219610 or nt5c3b.
- H2O + UMP -> Pi + uridine in the lysosome. HMR_7716 (EC 3.1.3.5), encoded by nt5c1aa or nt5c3a or LOC111216476 or nt5m or LOC111225572 or nt5e or LOC111225877 or LOC111219610 or nt5c3b.
- CMP + H2O -> cytidine + Pi in the lysosome. HMR_7721 (EC 3.1.3.5), encoded by nt5c1aa or nt5c3a or LOC111216476 or nt5m or LOC111225572 or nt5e or LOC111225877 or LOC111219610 or nt5c3b.
- dTMP + H2O -> Pi + thymidine in the lysosome. HMR_7725 (EC 3.1.3.-), encoded by nt5c1aa or nt5c3a or LOC111216476 or nt5m or LOC111225572 or nt5e or LOC111225877 or LOC111219610 or nt5c3b.
- GMP + H2O -> guanosine + Pi in the lysosome. HMR_7728 (EC 3.1.3.5), encoded by nt5c1aa or nt5c3a or LOC111216476 or nt5m or LOC111225572 or nt5e or LOC111225877 or LOC111219610 or nt5c3b.
- ADP + GDP <-> AMP + GTP in the cytosol. HMR_7800 (EC 2.7.4.3), encoded by ak5.
- ADP + GDP <-> AMP + GTP in the mitochondria. HMR_7801 (EC 2.7.4.10), encoded by ak3.
- ADP + UDP <-> ATP + UMP in the mitochondria. HMR_7875 (EC 2.7.4.14), encoded by cmpk2.
- H2O + UMP -> Pi + uridine in the mitochondria. HMR_7717, encoded by nt5c1aa or nt5c3a or LOC111216476 or nt5m or LOC111225572 or nt5e or LOC111225877 or LOC111219610 or nt5c3b.
- ADP + dITP <-> ATP + dIDP in the cytosol. HMR_7878 (EC 2.7.4.6), encoded by nme5 or nme7 or LOC111219713 or nme6 or nme3 or LOC111226863 or nme4.
- dITP + H2O -> dIMP + H+ + PPi in the cytosol. HMR_7879 (EC 3.6.1.19), encoded by itpa.
- ADP + dITP <-> ATP + dIDP in the nucleus. HMR_7881 (EC 2.7.4.6), encoded by LOC111219713 or LOC111226863.
- ADP + GTP <-> ATP + GDP in the nucleus. HMR_7882 (EC 2.7.4.6), encoded by LOC111219713 or LOC111226863.
- ADP + UTP <-> ATP + UDP in the mitochondria. HMR_7883 (EC 2.7.4.6), encoded by nme5 or nme7 or LOC111219713 or nme6 or nme3 or LOC111226863 or ENSSDUG00000017155 or nme4.
- ADP + CTP <-> ATP + CDP in the nucleus. HMR_7885 (EC 2.7.4.6), encoded by LOC111219713 or LOC111226863.
- ADP + dTTP <-> ATP + dTDP in the mitochondria. HMR_7886 (EC 2.7.4.6), encoded by nme5 or nme7 or LOC111219713 or nme6 or nme3 or LOC111226863 or ENSSDUG00000017155 or nme4.
- ADP + dTTP <-> ATP + dTDP in the nucleus. HMR_7887 (EC 2.7.4.6), encoded by LOC111219713 or LOC111226863.
- ADP + dGTP <-> ATP + dGDP in the nucleus. HMR_7888 (EC 2.7.4.6), encoded by LOC111219713 or LOC111226863.
- ADP + dUTP <-> ATP + dUDP in the nucleus. HMR_7889 (EC 2.7.4.6), encoded by LOC111219713 or LOC111226863.
- ADP + dCTP <-> ATP + dCDP in the mitochondria. HMR_7890 (EC 2.7.4.6), encoded by nme5 or nme7 or LOC111219713 or nme6 or nme3 or LOC111226863 or ENSSDUG00000017155 or nme4.
- ADP + dCTP <-> ATP + dCDP in the nucleus. HMR_7891 (EC 2.7.4.6), encoded by LOC111219713 or LOC111226863.
- ADP + dATP <-> ATP + dADP in the nucleus. HMR_7892 (EC 2.7.4.6), encoded by LOC111219713 or LOC111226863.
- ADP + ITP <-> ATP + IDP in the nucleus. HMR_7893 (EC 2.7.4.6), encoded by LOC111219713 or LOC111226863.
- ADP + dITP <-> ATP + dIDP in the mitochondria. HMR_7894 (EC 2.7.4.6), encoded by nme5 or nme7 or LOC111219713 or nme6 or nme3 or LOC111226863 or ENSSDUG00000017155 or nme4.
- ADP + ITP <-> ATP + IDP in the mitochondria. HMR_7895 (EC 2.7.4.6), encoded by nme5 or nme7 or LOC111219713 or nme6 or nme3 or LOC111226863 or ENSSDUG00000017155 or nme4.
- cGMP + H2O -> GMP + H+ in the nucleus. HMR_8083 (EC 3.1.4.35), encoded by pde4d or pde2a or pde9aa or LOC111224062 or pde8a or pde5ab or LOC111231536 or LOC111231541 or pde6gb or pde10a or pde6hb or pde6d or LOC111235244 or pde4ba or pde6ga or pde7b or pde1a or ENSSDUG00000014197 or pde7a or LOC111224497 or LOC111224752 or ENSSDUG00000014624 or pde6b or LOC111239302 or pde4a or pde6c or LOC111231388 or pde3b or pde8b.
- cGMP + H2O -> GMP + H+ in the Golgi apparatus. HMR_8085 (EC 3.1.4.17), encoded by pde4d or pde2a or pde9aa or LOC111224062 or pde8a or pde5ab or LOC111231536 or LOC111231541 or pde6gb or pde10a or pde6hb or pde6d or LOC111235244 or pde4ba or pde6ga or pde7b or pde1a or ENSSDUG00000014197 or pde7a or LOC111224497 or LOC111224752 or ENSSDUG00000014624 or pde6b or LOC111239302 or pde4a or pde6c or LOC111231388 or pde3b or pde8b.
- cAMP + H2O -> AMP + H+ in the Golgi apparatus. HMR_8087 (EC 3.1.4.17), encoded by pde4d or pde2a or pde9aa or LOC111224062 or pde8a or pde5ab or LOC111231536 or LOC111231541 or pde6gb or pde10a or pde6hb or pde6d or LOC111235244 or pde4ba or pde6ga or pde7b or pde1a or ENSSDUG00000014197 or pde7a or LOC111224497 or LOC111224752 or ENSSDUG00000014624 or pde6b or LOC111239302 or pde4a or pde6c or LOC111231388 or pde3b or pde8b.
- ADP-glucose + H2O -> AMP + glucose-1-phosphate + 2 H+ in the cytosol. HMR_8443 (EC 3.6.1.13), encoded by adprm or nudt5 or nudt9.
- ADP-mannose + H2O -> AMP + 2 H+ + mannose-1-phosphate in the cytosol. HMR_8444 (EC 3.6.1.13), encoded by adprm or nudt5 or nudt9.
- ATP + cytidine -> ADP + CMP + H+ in the mitochondria. HMR_8445, encoded by uckl1a or uck2a or ENSSDUG00000007516 or uck1 or uck2b or uckl1b.
- cytidine + H2O -> NH3 + uridine in the nucleus. HMR_8446 (EC 3.5.4.5), encoded by aicda.
- deoxyadenosine + H2O -> deoxyinosine + NH3 in the extracellular. HMR_8473 (EC 3.5.4.4), encoded by ada.
- ATP + 2 H2O -> AMP + 2 H+ + 2 Pi in the extracellular. HMR_8474 (EC 3.6.1.5, 3.6.1.6, 3.6.1.42), encoded by cant1b or entpd5a or entpd6 or LOC111238571 or LOC111229540 or LOC111238470 or cant1a or entpd3 or entpd1 or entpd4.
- ADP + dCMP + H+ <-> ATP + deoxycytidine in the mitochondria. HMR_8477, encoded by dck.
- ADP + dCMP + H+ <-> ATP + deoxycytidine in the nucleus. HMR_8478 (EC 2.7.1.74), encoded by dck.
- dCMP + H+ + UDP <-> deoxycytidine + UTP in the nucleus. HMR_8479 (EC 2.7.1.74), encoded by dck.
- deoxycytidine + H2O -> deoxyuridine + NH3 in the nucleus. HMR_8480 (EC 3.5.4.5), encoded by aicda.
- ADP + UTP <-> ATP + UDP in the nucleus. HMR_7884 (EC 2.7.4.6), encoded by LOC111219713 or LOC111226863.
- H+ + NADPH + oxidized thioredoxin -> NADP+ + thioredoxin in the mitochondria. HMR_8482 (EC 1.8.1.9), encoded by txnrd2.2 or txnrd3.
- dUTP + H2O -> dUMP + H+ + PPi in the nucleus. HMR_8483 (EC 3.6.1.23), encoded by dut.
- ATP + inosine -> ADP + H+ + IMP in the mitochondria. HMR_8484, no gene assigned.
- H2O + UDP -> H+ + Pi + UMP in the Golgi apparatus. HMR_8485 (EC 3.6.1.6), encoded by cant1b or entpd6 or cant1a or entpd4.
- adenosine + Pi <-> adenine + ribose-1-phosphate in the cytosol. HMR_8486 (EC 2.4.2.1), encoded by pnp5b or pnp5a or pnp4b or pnp4a.
- H2O + UMP -> Pi + uridine in the extracellular. HMR_8487 (EC 3.1.3.5), encoded by nt5c3a or nt5e or LOC111225877.
- H2O + XTP -> H+ + PPi + xanthosine-5-phosphate in the cytosol. HMR_8488 (EC 3.6.1.19), encoded by itpa.
- H2O + ITP -> H+ + IMP + PPi in the cytosol. HMR_8489 (EC 3.6.1.19), encoded by itpa.
- dCMP + H2O -> deoxycytidine + Pi in the lysosome. HMR_8493 (EC 3.1.3.2), encoded by acp2.
- dAMP + H2O -> deoxyadenosine + Pi in the lysosome. HMR_8494 (EC 3.1.3.2), encoded by acp2.
- dGMP + H2O -> deoxyguanosine + Pi in the lysosome. HMR_8495 (EC 3.1.3.2), encoded by acp2.
- H2O + ADP-ribose -> AMP + 2 H+ + ribose-5-phosphate in the mitochondria. ADPribose Diphosphatase, Mitochondrial (EC 3.6.1.13), encoded by nudt9. PMID 12427752, 12948489, 15347676.
- ATP + dUMP -> ADP + dUDP in the mitochondria. HMR_4640 (EC 2.7.4.4, 2.7.4.9), encoded by dtymk. PMID 13363863.
- ATP + deoxyuridine -> ADP + dUMP + H+ in the mitochondria. HMR_6625 (EC 2.7.1.21), encoded by tk2.
- dUMP + H2O -> deoxyuridine + Pi in the mitochondria. HMR_6626 (EC 3.1.3.-), encoded by nt5m.

Genes: dut, itpa, dtymk, entpd3, entpd1, cmpk2, tk1, dck, LOC111220207, adka, cant1b, entpd5a, entpd6, LOC111217983, dnm3b, LOC111229284, LOC111224532, LOC111238571, LOC111229540, LOC111238470, cant1a, efl1, dnm2a, LOC111228797, tufm, gfm1, LOC111237442, entpd4, eef1a1a, gfm2, dnm1l, dnm1a, uckl1a, uck2a, ENSSDUG00000007516, uck1, uck2b, uckl1b, papss1, LOC111235358, tk2, LOC111217958, dctd, dctpp1, LOC111228216, ada, LOC111236781, LOC111236782, upp2, gart, nt5m, pold4, pold1, pold2, pola1, pola2, pole4, pole, pole2, tent4a, mybbp1a, poln, rev3l, polh, LOC111227697, polk, rfc5, polg, polg2, poll, polq, poli, polb, polm, papolg, tent2, papolb, ENSSDUG00000012860, ENSSDUG00000012876, tut1, ENSSDUG00000021923, ENSSDUG00000021936, ENSSDUG00000021945, polr2eb, polr2c, mtpap, polrmt, polr2i, polr2h, polr2d, polr3c, polr2l, polr1h, polr2k, polr1d, polr3e, polr1a, polr3h, polr2g, polr1c, polr2f, polr2b, polr3b, polr3k, polr1b, polr3a, polr2a, polr3d, polr1e, polr3f, rad9a, rad1, nt5c1aa, nt5c3a, LOC111216476, LOC111225572, nt5e, LOC111225877, LOC111219610, nt5c3b, ak5, ak3, nme5, nme7, LOC111219713, nme6, nme3, LOC111226863, nme4, ENSSDUG00000017155, pde4d, pde2a, pde9aa, LOC111224062, pde8a, pde5ab, LOC111231536, LOC111231541, pde6gb, pde10a, pde6hb, pde6d, LOC111235244, pde4ba, pde6ga, pde7b, pde1a, ENSSDUG00000014197, pde7a, LOC111224497, LOC111224752, ENSSDUG00000014624, pde6b, LOC111239302, pde4a, pde6c, LOC111231388, pde3b, pde8b, adprm, nudt5, nudt9, aicda, txnrd2.2, txnrd3, pnp5b, pnp5a, pnp4b, pnp4a, acp2

Subsystem: Nucleotide metabolism